Alanine, aspartate and glutamate metabolism - Ehrlichia sp. JZT12
KEGG pathway ehj00250
Organism: Ehrlichia sp. JZT12 (Prokaryotes > Bacteria > Alphaproteobacteria > Ehrlichia)
Projected from a reference pathway through KEGG orthologs, so not all of it need apply to this organism.
Class: Metabolism > Amino acid metabolism

## Reactions
- L-Glutamate => L-Glutamine. ATP + L-Glutamate + Ammonia <=> ADP + Orthophosphate + L-Glutamine (R00253, EC 6.3.1.2). Catalysed by glutamine synthetase: glnA (K6025_00440).
- L-Glutamine => Ammonia + L-Glutamate. L-Glutamine + H2O <=> L-Glutamate + Ammonia (R00256, EC 3.5.1.2, 6.3.5.5). Catalysed by carbamoyl-phosphate synthase large subunit: carB (K6025_04445); carbamoyl-phosphate synthase small subunit: carA (K6025_03850); phosphoribosylformylglycinamidine synthase subunit PurQ / glutaminase: K6025_04515.
- L-Glutamine => Carbamoyl phosphate. 2 ATP + L-Glutamine + HCO3- + H2O <=> 2 ADP + Orthophosphate + L-Glutamate + Carbamoyl phosphate (R00575, EC 6.3.5.5). Catalysed by carbamoyl-phosphate synthase large subunit: carB; carbamoyl-phosphate synthase small subunit: carA.
- L-Glutamine => 5-Phosphoribosylamine. 5-Phosphoribosylamine + Diphosphate + L-Glutamate <=> L-Glutamine + 5-Phospho-alpha-D-ribose 1-diphosphate + H2O (R01072, EC 2.4.2.14). Catalysed by amidophosphoribosyltransferase: purF (K6025_00150).
- (S)-1-Pyrroline-5-carboxylate <=> L-Glutamate. (S)-1-Pyrroline-5-carboxylate + NAD+ + 2 H2O <=> L-Glutamate + NADH + H+ (R00707, EC 1.2.1.88). Catalysed by RHH-type transcriptional regulator, proline utilization regulon repressor / proline dehydrogenase / delta 1-pyrroline-5-carboxylate dehydrogenase: putA (K6025_03010).
- (S)-1-Pyrroline-5-carboxylate <=> L-Glutamate. (S)-1-Pyrroline-5-carboxylate + NADP+ + 2 H2O <=> L-Glutamate + NADPH + H+ (R00708, EC 1.2.1.88). Catalysed by RHH-type transcriptional regulator, proline utilization regulon repressor / proline dehydrogenase / delta 1-pyrroline-5-carboxylate dehydrogenase: putA.
- L-Aspartate <=> Oxaloacetate. L-Aspartate + 2-Oxoglutarate <=> Oxaloacetate + L-Glutamate (R00355, EC 2.6.1.1). Catalysed by aspartate aminotransferase: K6025_02505.
- L-Aspartate => N6-(1,2-Dicarboxyethyl)-AMP. GTP + IMP + L-Aspartate <=> GDP + Orthophosphate + N6-(1,2-Dicarboxyethyl)-AMP (R01135, EC 6.3.4.4). Catalysed by adenylosuccinate synthase: K6025_04070.
- N6-(1,2-Dicarboxyethyl)-AMP => Fumarate. N6-(1,2-Dicarboxyethyl)-AMP <=> Fumarate + AMP (R01083, EC 4.3.2.2). Catalysed by adenylosuccinate lyase: purB (K6025_02020).
- L-Aspartate => N-Carbamoyl-L-aspartate. Carbamoyl phosphate + L-Aspartate <=> Orthophosphate + N-Carbamoyl-L-aspartate (R01397, EC 2.1.3.2). Catalysed by aspartate carbamoyltransferase catalytic subunit: K6025_03245.
- L-Aspartate => N-(L-Arginino)succinate. ATP + L-Citrulline + L-Aspartate <=> AMP + Diphosphate + N-(L-Arginino)succinate (R01954, EC 6.3.4.5). Catalysed by argininosuccinate synthase: K6025_02960.
